A KEGG organism pathway
Organism: Thiomonas arsenitoxydans (Prokaryotes > Bacteria > Betaproteobacteria > Thiomonas)
The steps and any description are KEGG's general ones. This genome's genes are matched to them by orthology.

Reactions
  Cyclohexane-1-carboxylate => trans-4-Hydroxycyclohexanecarboxylate. Cyclohexane-1-carboxylate + 2 Reduced ferredoxin + Oxygen + 2 H+ <=> trans-4-Hydroxycyclohexanecarboxylate + 2 Oxidized ferredoxin + H2O (R13327, EC 1.14.15.40). Catalysed by ferredoxin, 2Fe-2S: fdx2 (THI_1345).
  2-Hydroxymuconate <=> gamma-Oxalocrotonate (R03966, EC 5.3.2.6). Catalysed by 4-oxalocrotonate tautomerase: THI_3414.
  3-Oxoadipyl-CoA => Succinyl-CoA + Acetyl-CoA. Succinyl-CoA + Acetyl-CoA <=> CoA + 3-Oxoadipyl-CoA (R00829, EC 2.3.1.16, 2.3.1.174). Catalysed by acetyl-CoA acyltransferase: PED1 (THI_3002); 3-oxoadipyl-CoA thiolase: pcaF1 (THI_0462), pcaF2 (THI_3549).
  Benzoyl-CoA => 2,3-Epoxy-2,3-dihydrobenzoyl-CoA. Benzoyl-CoA + NADPH + H+ + Oxygen <=> 2,3-Epoxy-2,3-dihydrobenzoyl-CoA + NADP+ + H2O (R09555, EC 1.14.13.208). Catalysed by benzoyl-CoA 2,3-epoxidase subunit A: boxA (THI_0466); benzoyl-CoA 2,3-epoxidase subunit B: boxB (THI_0467).
  2,3-Epoxy-2,3-dihydrobenzoyl-CoA => 3,4-Didehydroadipyl-CoA semialdehyde. 2,3-Epoxy-2,3-dihydrobenzoyl-CoA + 2 H2O <=> 3,4-Didehydroadipyl-CoA semialdehyde + Formate (R09556, EC 4.1.2.44). Catalysed by benzoyl-CoA-dihydrodiol lyase: THI_0468.
  3,4-Didehydroadipyl-CoA semialdehyde => 3,4-Didehydroadipyl-CoA. 3,4-Didehydroadipyl-CoA semialdehyde + NADP+ + H2O <=> 3,4-Didehydroadipyl-CoA + NADPH + H+ (R09554, EC 1.2.1.77). Catalysed by 3,4-dehydroadipyl-CoA semialdehyde dehydrogenase: THI_0471.
  3-Hydroxypimeloyl-CoA => 3-Oxopimeloyl-CoA. 3-Hydroxypimeloyl-CoA + NAD+ <=> 3-Oxopimeloyl-CoA + NADH + H+ (R05305, EC 1.1.1.35). Catalysed by 3-hydroxyacyl-CoA dehydrogenase: THI_3003.
  3-Oxopimeloyl-CoA => Glutaryl-CoA. 3-Oxopimeloyl-CoA + CoA <=> Glutaryl-CoA + Acetyl-CoA (R05586, EC 2.3.1.16). Catalysed by acetyl-CoA acyltransferase: PED1.
  Glutaryl-CoA => Crotonoyl-CoA. Glutaryl-CoA + Electron-transferring flavoprotein <=> Crotonoyl-CoA + Reduced electron-transferring flavoprotein + CO2 (R02488, EC 1.3.8.6). Catalysed by glutaryl-CoA dehydrogenase: gcdH (THI_0289).
  Crotonoyl-CoA => (S)-3-Hydroxybutanoyl-CoA. (S)-3-Hydroxybutanoyl-CoA <=> Crotonoyl-CoA + H2O (R03026, EC 4.2.1.17). Catalysed by enoyl-CoA hydratase: fadB (THI_0338).
  (S)-3-Hydroxybutanoyl-CoA => Acetoacetyl-CoA. (S)-3-Hydroxybutanoyl-CoA + NADP+ <=> Acetoacetyl-CoA + NADPH + H+ (R01976, EC 1.1.1.157). Catalysed by 3-hydroxybutyryl-CoA dehydrogenase: THI_0464, THI_3559.
  Acetoacetyl-CoA => Acetyl-CoA. 2 Acetyl-CoA <=> CoA + Acetoacetyl-CoA (R00238, EC 2.3.1.16, 2.3.1.9). Catalysed by acetyl-CoA C-acetyltransferase: phbA1 (THI_1641), phbA2 (THI_3278); acetyl-CoA acyltransferase: PED1.
  Benzoate => Benzoyl-CoA. ATP + Benzoate + CoA <=> AMP + Diphosphate + Benzoyl-CoA (R01422, EC 6.2.1.25). Catalysed by benzoate-CoA ligase: badA (THI_0472).

Name of this pathway: Benzoate degradation - Thiomonas arsenitoxydans
KEGG pathway thi00362
Class: Metabolism > Xenobiotics biodegradation and metabolism
